DUMP biosynthesis in Thiorhodococcus drewsii AZ1

Class: Pyrimidine metabolism. Proteins placed by automatic annotation (unreviewed entries).

Sub-pathway: dUMP from dCTP (dUTP route)
Step 1 of 2: dCTP deaminase (EC 3.5.4.13). Genes: dcd (ThidrDRAFT_2802, G2E3D9)
  dCTP + H2O + H(+) = dUTP + NH4(+) [RHEA:22680]
Step 2 of 2: dUTP diphosphatase (EC 3.6.1.23). Genes: dut (ThidrDRAFT_2120, G2E1F7)
  dUTP + H2O = dUMP + diphosphate + H(+) [RHEA:10248]
